A KEGG organism pathway
Organism: Qipengyuania aurantiaca (Prokaryotes > Bacteria > Alphaproteobacteria > Qipengyuania)
The steps and any description are KEGG's general ones. This genome's genes are matched to them by orthology.
Only part of this genome's gene assignments is listed here.

Reaction sequence 1
1) Phosphatidate => CDP-diacylglycerol. CTP + Phosphatidate <=> Diphosphate + CDP-diacylglycerol (R01799, EC 2.7.7.41). Catalysed by phosphatidate cytidylyltransferase: K3148_10585.
2) CDP-diacylglycerol => Phosphatidylserine. CDP-diacylglycerol + L-Serine <=> CMP + Phosphatidylserine (R01800, EC 2.7.8.8). Catalysed by CDP-diacylglycerol---serine O-phosphatidyltransferase: K3148_10540.
3) Phosphatidylserine => Phosphatidylethanolamine. Phosphatidylserine <=> Phosphatidylethanolamine + CO2 (R02055, EC 4.1.1.65). Catalysed by phosphatidylserine decarboxylase: asd (K3148_06805), K3148_10535.

Further reactions
* sn-Glycero-3-phosphocholine => sn-Glycerol 3-phosphate + Choline. sn-Glycero-3-phosphocholine + H2O <=> Choline + sn-Glycerol 3-phosphate (R01030, EC 3.1.4.46). Catalysed by glycerophosphoryl diester phosphodiesterase: K3148_07015.
* sn-Glycerol 3-phosphate <=> Glycerone phosphate. sn-Glycerol 3-phosphate + NAD+ <=> Glycerone phosphate + NADH + H+ (R00842, EC 1.1.1.94). Catalysed by glycerol-3-phosphate dehydrogenase (NAD(P)+): K3148_01430.
* 1-Acyl-sn-glycerol 3-phosphate => Phosphatidate. Phosphatidate + CoA <=> 1-Acyl-sn-glycerol 3-phosphate + Acyl-CoA (R02241, EC 2.3.1.51). Catalysed by 1-acyl-sn-glycerol-3-phosphate acyltransferase: K3148_06155.
* sn-Glycerol 3-phosphate <=> Glycerone phosphate. sn-Glycerol 3-phosphate + NADP+ <=> Glycerone phosphate + NADPH + H+ (R00844, EC 1.1.1.94). Catalysed by glycerol-3-phosphate dehydrogenase (NAD(P)+): K3148_01430.
* sn-Glycerol 3-phosphate => CDP-glycerol. CTP + sn-Glycerol 3-phosphate <=> Diphosphate + CDP-glycerol (R00856, EC 2.7.7.39). Catalysed by glycerol-3-phosphate cytidylyltransferase: tagD (K3148_11685).
* sn-Glycerol 3-phosphate => 1-Acyl-sn-glycerol 3-phosphate. Acyl phosphate + sn-Glycerol 3-phosphate <=> 1-Acyl-sn-glycerol 3-phosphate + Orthophosphate (R12241, EC 2.3.1.275). Catalysed by acyl phosphate:glycerol-3-phosphate acyltransferase: plsY (K3148_00590).
* sn-Glycero-3-phosphoethanolamine => Ethanolamine + sn-Glycerol 3-phosphate. sn-Glycero-3-phosphoethanolamine + H2O <=> Ethanolamine + sn-Glycerol 3-phosphate (R01470, EC 3.1.4.46). Catalysed by glycerophosphoryl diester phosphodiesterase: K3148_07015.
* CDP-diacylglycerol => Phosphatidylglycerophosphate. CDP-diacylglycerol + sn-Glycerol 3-phosphate <=> CMP + Phosphatidylglycerophosphate (R01801, EC 2.7.8.5). Catalysed by CDP-diacylglycerol---glycerol-3-phosphate 3-phosphatidyltransferase: pgsA (K3148_10745).

Other genes on the map
* K3148_01875: alpha/beta hydrolase [K01048; EC 3.1.1.5]

This pathway is Glycerophospholipid metabolism - Qipengyuania aurantiaca.
KEGG pathway qar00564
Class: Metabolism > Lipid metabolism

Modules complete in this genome
* Phosphatidylethanolamine (PE) biosynthesis, PA => PS => PE (M00093)
